Gluconeogenesis in Marinomonas communis

Class: Carbohydrate biosynthesis. Proteins placed by automatic annotation (unreviewed entries).

Member: pyruvate, water dikinase (EC 2.7.9.2). Genes: C8D85_1160 (A0A4R6X9I5)
  pyruvate + ATP + H2O = phosphoenolpyruvate + AMP + phosphate + 2 H(+) [RHEA:11364]
Member: glucose-6-phosphate isomerase (EC 5.3.1.9). Genes: pgi (C8D85_3081, A0A4R6X4A0)
  alpha-D-glucose 6-phosphate = beta-D-fructose 6-phosphate [RHEA:11816]
Member: triose-phosphate isomerase (EC 5.3.1.1). Genes: tpiA (C8D85_2656, A0A4R6XAR0)
  D-glyceraldehyde 3-phosphate = dihydroxyacetone phosphate [RHEA:18585]
Member: phosphoenolpyruvate carboxykinase (ATP) (EC 4.1.1.49). Genes: pckA (C8D85_2148, A0A4V3DG88)
  oxaloacetate + ATP = phosphoenolpyruvate + ADP + CO2 [RHEA:18617]
